adenine and adenosine salvage II

Organism: Malus domestica
Source: MdomesticaCyc enzyme list, placed on PMN pathways by enzyme name (computationally predicted pathway/genome database)

Identifier: PWY-6605
Synonyms: adenosine nucleosides salvage II
Pathway class: Adenine and Adenosine Salvage
Linked pathways: adenosine -> adenosine nucleotides degradation II
Evidence in the reference record: experimental

Summary (from the reference record of this pathway):
Adenosine nucleotides can be synthesized de novo. In that route AMP (AMP) is synthesized via inosine-5'-phosphate (IMP) and adenylo-succinate, which is converted to AMP by the action of adenylosuccinate lyase (see adenosine nucleotides de novo biosynthesis). Note that the free base adenine or the ribonucleoside adenosine are not produced via the de novo pathway. Many organisms can also recycle adenosine nucleotides by a combination of degradation and salvage pathways. The degradation pathways are responsible for the conversion of the nucleotides to the nucleoside (adenosine) and free base form (adenine), and further degradation to compounds that can be catabolized to basic building blocks (for example, see adenosine nucleotides degradation II). The pathway described here is found in both prokaryotic and eukaryotic organisms. In it the purine nucleoside is first hydrolyzed to ribose and an adenine base by nucleoside hydrolases. The bases are then converted to the mononucleotide form AMP by adenine-guanine phosphoribosyltransferase, which utilizes 5-phospho-α-D-ribose 1-diphosphate. The pathway has been described in both prokaryotes [PMID 4328693, 11027694] and green plants [PMID 861230, 12010467]. Other routes from adenosine to AMP are described in adenine and adenosine salvage I and adenine and adenosine salvage VI.

Steps:
1. H2O + adenosine => D-ribofuranose + adenine (EC 3.2.2.7; ADENOSINE-NUCLEOSIDASE-RXN)
   enzyme: adenosine nucleosidase, encoded by MD04G1212200, MD12G1227000, MD13G1176200, MD16G1178000
2. adenine + 5-phospho-α-D-ribose 1-diphosphate => AMP + diphosphate (EC 2.4.2.7; ADENPRIBOSYLTRAN-RXN)
   enzyme: adenine phosphoribosyltransferase, encoded by MD04G1085600, MD06G1062600, MD08G1086300, MD08G1086400, MD08G1155300, MD15G1071300, MD15G1126400

Genes (11): MD04G1212200, MD12G1227000, MD13G1176200, MD16G1178000, MD04G1085600, MD06G1062600, MD08G1086300, MD08G1086400, MD08G1155300, MD15G1071300, MD15G1126400
